Organism: Streptococcus thermophilus CBC-S77
Source: Streptococcus_thermophilus_CBC_S77_PGDB PathoLogic 1.0 (computationally predicted pathway/genome database)

Steps:
1. a [prolipoprotein]-L-cysteine [in] => a [prolipoprotein]-L-cysteine [membrane]
   no enzyme is linked to this step in the database
2. a [prolipoprotein]-L-cysteine + a phosphatidylglycerol => a [prolipoprotein]-S-1,2-diacyl-sn-glyceryl-L-cysteine + sn-glycerol 1-phosphate + H+ (EC 2.5.1.145)
   enzyme: Prolipoprotein diacylglyceryl transferase, encoded by lgt (NDNNOAAD_01291)
3. a [prolipoprotein]-S-1,2-diacyl-sn-glyceryl-L-cysteine + H2O => an (S-diacyl-sn-glyceryl)-L-cysteinyl-[apolipoprotein] + a lipoprotein signal peptide (EC 3.4.23.36)
   enzyme: Lipoprotein signal peptidase, encoded by lspA (NDNNOAAD_01547)
4. an (S-diacyl-sn-glyceryl)-L-cysteinyl-[apolipoprotein] + a phosphoglyceride => an N-acyl-(S-diacyl-sn-glyceryl)-L-cysteinyl-[lipoprotein] + a 1-lysophospholipid + H+ (EC 2.3.1.269)
   no enzyme is linked to this step in the database
5. an N-acyl-(S-diacyl-sn-glyceryl)-L-cysteinyl-[lipoprotein] [membrane] + a LolA lipoprotein chaperone [out] + ATP [in] + H2O [in] => a LolA-lipoprotein complex [out] + ADP [in] + phosphate [in] + H+ [in]
   no enzyme is linked to this step in the database
6. a LolA-lipoprotein complex [in] => an N-acyl-(S-diacyl-sn-glyceryl)-L-cysteinyl-[lipoprotein] [membrane] + a LolA lipoprotein chaperone [in]
   no enzyme is linked to this step in the database
7. a lipoprotein signal peptide + n H2O => n+1 peptide (EC 3.4.21)
   no enzyme is linked to this step in the database
   follows step 3

Genes (2): lgt, lspA

The pathway described above is: lipoprotein posttranslational modification

Identifier: PWY-7884
Synonyms: lipoprotein lipoylation; Lol pathway
Pathway class: Protein Modification
Evidence: computational
